Escherichia coli O157:H7 FRIK2069

Carbohydrate-active enzymes of this genome, by CAZy family (locus or protein name [GenBank protein]).
Taxonomy ID: 83334
Lineage: cellular organisms; Bacteria; Pseudomonadati; Pseudomonadota; Gammaproteobacteria; Enterobacterales; Enterobacteriaceae; Escherichia; Escherichia coli
Glycoside Hydrolases (GH) in 59 proteins; GlycosylTransferases (GT) in 45 proteins; Carbohydrate Esterases (CE) in 6 proteins; Carbohydrate-Binding Modules (CBM) in 8 proteins

GH1
  A8V30_20290 [ANG83270.1]
  A8V30_19200 [ANG83259.1]
  A8V30_20290 [ANG83270.2]
GH2
  A8V30_02190 (LacZ) [ANG78190.1]
  A8V30_21240 [ANG81653.1]
GH3
  A8V30_07790 [ANG79207.1]
  A8V30_16225 [ANG80750.1]
GH4
  A8V30_25105 [ANG82374.1]
  A8V30_27620 [ANG82813.1]
  A8V30_12705 [ANG80097.1]
GH8
  A8V30_23930 [ANG82152.1]
GH13
  A8V30_13890 [ANG80320.1]
  A8V30_28235 [ANG82929.1]
  A8V30_10055 (fragment) [ANG79619.1]
  A8V30_24180 [ANG82198.1]
  A8V30_10060 (fragment) [ANG79620.1]
GH23
  A8V30_20630 [ANG81544.1]
  A8V30_08790 (EmtA) [ANG79395.1]
  A8V30_29010 [ANG83066.1]
  A8V30_18380 [ANG81152.1]
GH23+CBM50+CBM50
  A8V30_01095 [ANG77995.1]
GH24
  A8V30_14800 [ANG80482.1]
  A8V30_09600 [ANG79535.1]
  A8V30_04440 [ANG78596.1]
  A8V30_06335 [ANG78945.1]
  A8V30_09250 [ANG79471.1]
  A8V30_18770 (fragment) [ANG81216.1]
  A8V30_14255 [ANG80388.1]
  A8V30_08030 [ANG79253.1]
  A8V30_22165 [ANG81822.1]
  A8V30_11245 [ANG79841.1]
  A8V30_11490 [ANG79880.1]
  A8V30_16090 [ANG80724.1]
GH25
  A8V30_15730 [ANG80658.1]
GH31
  A8V30_26135 [ANG82547.1]
  A8V30_24585 [ANG82278.1]
GH32
  A8V30_17395 [ANG80971.1]
GH37
  A8V30_23860 [ANG82141.1]
GH63
  A8V30_21260 [ANG81657.1]
GH65
  A8V30_10100 [ANG79628.1]
GH73
  A8V30_24175 [ANG82197.1]
  A8V30_07660 [ANG79182.1]
GH77
  A8V30_23140 [ANG82003.1]
GH102
  A8V30_19705 [ANG81382.1]
GH103
  A8V30_19125 [ANG81277.1]
GH104
  A8V30_08460 [ANG79334.1]
  A8V30_15540 [ANG80620.1]
  A8V30_01500 [ANG78064.1]
GH127
  A8V30_24210 [ANG82204.1]
GH186
  A8V30_07495 (MdoG) [ANG79151.2]
  A8V30_10435 (MdoD) [ANG79690.1]
GHnc
  A8V30_19940 [ANG81425.1]
  A8V30_24870 [ANG82331.1]
  A8V30_32365 [AST49272.1]
  A8V30_07740 [ANG79197.1]
GT1
  A8V30_07270 [ANG79110.1]
GT2
  A8V30_23940 (BcsA) [ANG82154.1]
  A8V30_16875 [ANG80871.1]
  A8V30_15205 [ANG80556.1]
  A8V30_15310 [ANG80577.1]
  A8V30_23505 [ANG82073.1]
  A8V30_15290 [ANG80573.1]
  A8V30_24390 [ANG82239.1]
  A8V30_15215 [ANG80558.1]
  A8V30_07500 [ANG83157.2]
  A8V30_06755 (PgaC) [ANG79022.2]
GT4
  A8V30_15265 [ANG80568.1]
  A8V30_15190 [ANG80553.1]
  A8V30_29560 [ANG83441.1]
  A8V30_24455 [ANG82252.1]
  A8V30_24430 [ANG82247.1]
  A8V30_15235 [ANG80562.1]
GT5
  A8V30_23220 [ANG82018.1]
GT8
  A8V30_24435 [ANG82248.1]
  A8V30_24445 [ANG82250.1]
GT9
  A8V30_24415 [ANG82244.1]
  A8V30_24420 [ANG82245.1]
  A8V30_24460 [ANG82253.2]
GT19
  A8V30_00945 [ANG77971.1]
GT20
  A8V30_13565 [ANG80262.1]
GT26
  A8V30_25680 [ANG82473.1]
GT28
  A8V30_00490 [ANG77884.1]
GT30
  A8V30_24465 [ANG82254.1]
GT35
  A8V30_23215 [ANG82017.1]
  A8V30_23145 [ANG82004.1]
GT44
  A8V30_20735 (fragment) [ANG81558.1]
  A8V30_29390 [ANG83409.1]
GT51
  A8V30_21920 [ANG81779.1]
  A8V30_00790 [ANG77941.1]
  A8V30_23035 [ANG81982.1]
  A8V30_18170 [ANG81112.1]
GT56
  A8V30_25670 [ANG82471.1]
GT83
  A8V30_16890 [ANG80874.1]
GT119
  A8V30_03615 [ANG78457.1]
  A8V30_00485 [ANG77883.1]
GT120
  A8V30_25675 [ANG82472.1]
GT121
  A8V30_24425 [ANG82246.1]
GTnc
  A8V30_15300 [ANG80575.1]
  A8V30_04585 [ANG78619.1]
  A8V30_20720 [ANG81555.1]
CE4+GH153
  A8V30_06760 (PgaB) [ANG79023.1]
CE8
  A8V30_04340 [ANG78582.1]
CE9
  A8V30_21535 [ANG81707.1]
  A8V30_03805 [ANG78486.1]
CE11
  A8V30_00520 [ANG77890.1]
CEnc
  A8V30_28520 [ANG82982.1]
CBM34+GH13
  A8V30_02490 [ANG78244.2]
CBM48+GH13
  A8V30_23230 [ANG82020.1]
  A8V30_23235 [ANG82021.1]
CBM50
  A8V30_20105 [ANG81449.1]
  A8V30_19325 (NlpD) [ANG81310.1]
  A8V30_13375 [ANG80225.1]
  A8V30_18935 [ANG81245.1]